Organism: Lupinus albus
Source: MapMan bin assignment (PLAZA 5.0)

Genes assigned to this bin (2):
- Lalb_Chr00c21g0405851
- Lalb_Chr00c24g0407001

MapMan bin: Cellular respiration > oxidative phosphorylation > NADH dehydrogenase complex > module P (proton translocation) > component ND4L/NQO11
Identifier: 2.4.1.3.5
Parent bin: Cellular respiration > oxidative phosphorylation > NADH dehydrogenase complex > module P (proton translocation)
